EMBL GEMs Actinopolymorpha singaporensis DSM 22024: Transport, Outer Membrane Porin
Organism: Actinopolymorpha singaporensis DSM 22024
34 reactions and 1 gene.
The model file names no subsystems; reactions are grouped by the subsystem or pathway that their identifiers have in BiGG, VMH, KEGG or MetaCyc, so a group may be only a fragment of its pathway.

reaction | equation | compartment | EC | gene rule | PMID
ARGtex: L-arginine transport via diffusion (extracellular to periplasm) | L-Arginine [extracellular space] ⇌ L-Arginine [periplasm] | several | - | - | -
ASO3tex: Arsenite transport via diffusion (extracellular to periplasm) | Arsenite [extracellular space] ⇌ Arsenite [periplasm] | several | - | - | -
ASPtex: L-aspartate transport via diffusion (extracellular to periplasm) | L-Aspartate [extracellular space] ⇌ L-Aspartate [periplasm] | several | - | - | -
BUTSO3tex: Butanesulfonate transport via diffusion (extracellular to periplasm) | Butanesulfonate [extracellular space] ⇌ Butanesulfonate [periplasm] | several | - | - | -
CGLYtex: L-Cysteinylglycine transport via diffusion (extracellular to periplasm) | Cys-Gly [extracellular space] ⇌ Cys-Gly [periplasm] | several | - | - | -
CRNtex: L-carnitine transport via diffusion (extracellular to periplasm) | L-Carnitine [extracellular space] ⇌ L-Carnitine [periplasm] | several | - | - | -
CUtex: Copper (Cu+1) transport via diffusion (extracellular to periplasm) | Cu+ [extracellular space] ⇌ Cu+ [periplasm] | several | - | - | -
CYStex: L-cysteine transport via diffusion (extracellular to periplasm) | L-Cysteine [extracellular space] ⇌ L-Cysteine [periplasm] | several | - | - | -
DARBtex: D-arabinose transport via diffusion (extracellular to periplasm) | D Arabinose [extracellular space] ⇌ D Arabinose [periplasm] | several | - | WP_092650656.1 | -
DCAtex: Decanoate transport via diffusion (extracellular to periplasm) | Decanoate (n-C10:0) [extracellular space] ⇌ Decanoate (n-C10:0) [periplasm] | several | - | - | -
ETHSO3tex: Ethanesulfonate transport via diffusion (extracellular to periplasm) | Ethanesulfonate [extracellular space] ⇌ Ethanesulfonate [periplasm] | several | - | - | -
FE2tex: Iron (II) transport via diffusion (extracellular to periplasm) | Fe2+ [extracellular space] ⇌ Fe2+ [periplasm] | several | - | - | -
FE3tex: Iron (III) transport via diffusion (extracellular to periplasm) | Fe3+ [extracellular space] ⇌ Fe3+ [periplasm] | several | - | - | -
G3PEtex: Glycero-3-phosphoethanolamine transport via diffusion (extracellular to periplasm) | Sn-Glycero-3-phosphoethanolamine [extracellular space] ⇌ Sn-Glycero-3-phosphoethanolamine [periplasm] | several | - | - | -
G3PItex: Glycero-3-phospho-1-inositol transport via diffusion (extracellular to periplasm) | Sn-Glycero-3-phospho-1-inositol [extracellular space] ⇌ Sn-Glycero-3-phospho-1-inositol [periplasm] | several | - | - | -
GLYBtex: Glycine betaine transport via diffusion (extracellular to periplasm) | Glycine betaine [extracellular space] ⇌ Glycine betaine [periplasm] | several | - | - | -
GLYCtex: Glycerol transport via diffusion (extracellular to periplasm) | Glycerol [extracellular space] ⇌ Glycerol [periplasm] | several | - | - | -
H2Otex: H2O transport via diffusion (extracellular to periplasm) | H2O [extracellular space] ⇌ H2O [periplasm] | several | - | none (spontaneous) | -
INSTtex: Inositol transport via diffusion (extracellular to periplasm) | Myo-Inositol [extracellular space] ⇌ Myo-Inositol [periplasm] | several | - | - | -
ISETACtex: Isethionate transport via diffusion (extracellular to periplasm) | Isethionic acid [extracellular space] ⇌ Isethionic acid [periplasm] | several | - | - | -
MELIBtex: Melibiose transport via diffusion (extracellular to periplasm) | Melibiose [extracellular space] ⇌ Melibiose [periplasm] | several | - | - | -
MSO3tex: Methanesulfonate transport via diffusion (extracellular to periplasm) | Methanesulfonate [extracellular space] ⇌ Methanesulfonate [periplasm] | several | - | - | -
NH4tex: Ammonia transport via diffusion (extracellular to periplasm) | Ammonium [extracellular space] ⇌ Ammonium [periplasm] | several | - | none (spontaneous) | -
NI2tex: Nickel transport via diffusion (extracellular to periplasm) | Nickel [extracellular space] ⇌ Nickel [periplasm] | several | - | - | -
NO3tex: Nitrate transport via diffusion (extracellular to periplasm) | Nitrate [extracellular space] ⇌ Nitrate [periplasm] | several | - | - | -
OCTAtex: Octanoate transport via diffusion (extracellular to periplasm) | Octanoate (n-C8:0) [extracellular space] ⇌ Octanoate (n-C8:0) [periplasm] | several | - | - | -
PROGLYtex: L-Prolinylglycine transport via diffusion (extracellular to periplasm) | L-Prolinylglycine [extracellular space] ⇌ L-Prolinylglycine [periplasm] | several | - | - | -
RAFFtex: Raffinose transport transport via diffusion extracellular to periplasm | Raffinose [extracellular space] ⇌ Raffinose [periplasm] | several | - | WP_092650656.1 | -
RIBtex: Ribose transport via diffusion (extracellular to periplasm) | D-Ribose [extracellular space] ⇌ D-Ribose [periplasm] | several | - | - | -
SALCNtex: Salicin transport transport via diffusion extracellular to periplasm | Salicin [extracellular space] ⇌ Salicin [periplasm] | several | - | WP_092650656.1 | -
SKMtex: Shikimate transport via diffusion (extracellular to periplasm) | Shikimate [extracellular space] ⇌ Shikimate [periplasm] | several | - | - | -
SULFACtex: Sulfoaceate transport via diffusion (extracellular to periplasm) | Sulfoacetate [extracellular space] ⇌ Sulfoacetate [periplasm] | several | - | - | -
UMPtex: UMP transport via diffusion (extracellular to periplasm) | UMP [extracellular space] ⇌ UMP [periplasm] | several | - | - | -
XYLUtex: L-xylulose transport via diffusion (extracellular to periplasm) | L-Xylulose [extracellular space] ⇌ L-Xylulose [periplasm] | several | - | - | -